A KEGG organism pathway
Organism: Candidatus Methylopumilus rimovensis (Prokaryotes > Bacteria > Betaproteobacteria > Methylopumilus)
Genes are placed on KEGG's reference pathway by orthology. The organism may not use every step.
Only part of this genome's gene assignments is listed here.

## Reactions
3-Methyl-2-oxobutanoic acid => 2-Dehydropantoate. 5,10-Methylenetetrahydrofolate + 3-Methyl-2-oxobutanoic acid + H2O <=> Tetrahydrofolate + 2-Dehydropantoate (R01226, EC 2.1.2.11). Catalysed by 3-methyl-2-oxobutanoate hydroxymethyltransferase: panB (FIT61_01695).
Pantetheine 4'-phosphate <=> Dephospho-CoA. ATP + Pantetheine 4'-phosphate <=> Diphosphate + Dephospho-CoA (R03035, EC 2.7.7.3). Catalysed by pantetheine-phosphate adenylyltransferase: coaD (FIT61_01950).
L-Valine <=> 3-Methyl-2-oxobutanoic acid. L-Valine + 2-Oxoglutarate <=> 3-Methyl-2-oxobutanoic acid + L-Glutamate (R01214, EC 2.6.1.42). Catalysed by branched-chain amino acid aminotransferase: FIT61_01730.
Pyruvate => (S)-2-Acetolactate. (S)-2-Acetolactate + CO2 <=> 2 Pyruvate (R00226, EC 2.2.1.6). Catalysed by acetolactate synthase I/II/III large subunit: FIT61_04940; acetolactate synthase I/III small subunit: ilvN (FIT61_04945).
(S)-2-Acetolactate => (R)-2,3-Dihydroxy-3-methylbutanoate. (R)-2,3-Dihydroxy-3-methylbutanoate + NADP+ <=> (S)-2-Acetolactate + NADPH + H+ (R04439, EC 1.1.1.86). Catalysed by ketol-acid reductoisomerase: ilvC (FIT61_04950).
(R)-2,3-Dihydroxy-3-methylbutanoate => 3-Methyl-2-oxobutanoic acid. (R)-2,3-Dihydroxy-3-methylbutanoate <=> 3-Methyl-2-oxobutanoic acid + H2O (R04441, EC 4.2.1.9). Catalysed by dihydroxy-acid dehydratase: ilvD (FIT61_05630).

The pathway described above: Pantothenate and CoA biosynthesis - Candidatus Methylopumilus rimovensis
KEGG pathway mrk00770
Class: Metabolism > Metabolism of cofactors and vitamins

## Modules complete in this genome
Valine/isoleucine biosynthesis, pyruvate => valine / 2-oxobutanoate => isoleucine (M00019)
Coenzyme A biosynthesis, pantothenate => CoA (M00120)
